MapMan bin: Lipid metabolism > fatty acid biosynthesis > acetyl-CoA carboxylation > polymeric acetyl-CoA carboxylase complex > carboxyltransferase subunit alpha
Species: Malus domestica
Database: MapMan bin assignment (PLAZA 5.0)
Identifier: 5.1.3.2.1
Parent bin: Lipid metabolism > fatty acid biosynthesis > acetyl-CoA carboxylation > polymeric acetyl-CoA carboxylase complex

Genes assigned to this bin (3):
- MD04G1146400
- MD01G1054300
- MD12G1159600
